MapMan bin: RNA biosynthesis > RNA polymerase II-dependent transcription > transcription elongation > PAF1C transcription initiation and elongation complex > component VIP6/CTR9
Species: Brassica napus
Database: MapMan bin assignment (PLAZA 5.0)
Identifier: 15.3.5.1.4
Parent bin: RNA biosynthesis > RNA polymerase II-dependent transcription > transcription elongation > PAF1C transcription initiation and elongation complex

Genes assigned to this bin (2):
- C03p55630
- A03p44780
